# Chryseobacterium daecheongense F23

Carbohydrate-active enzymes of this genome, by CAZy family (locus or protein name [GenBank protein]).
Taxonomy ID: 192389
Lineage: cellular organisms; Bacteria; Pseudomonadati; FCB group; Bacteroidota/Chlorobiota group; Bacteroidota; Flavobacteriia; Flavobacteriales; Weeksellaceae; Chryseobacterium group; Chryseobacterium
Glycoside Hydrolases (GH) in 60 proteins; GlycosylTransferases (GT) in 54 proteins; Carbohydrate Esterases (CE) in 4 proteins; Carbohydrate-Binding Modules (CBM) in 15 proteins

GH2 (1): MUU74_16320 [UOU98046.1]
GH3 (5): MUU74_14580 [UOU97717.1]; MUU74_11495 (BglX) [UOU97117.1]; MUU74_11085 [UOU97038.1]; MUU74_15020 [UOU97798.1]; MUU74_02630 [UOU98854.1]
GH5+CBM13 (1): MUU74_14985 (fragment) [UOV00134.1]
GH5+CBM6 (1): MUU74_11580 [UOU97134.1]
GH10 (1): MUU74_14960 [UOU97787.1]
GH13 (5): MUU74_13670 [UOU97538.1]; MUU74_10050 [UOU96837.1]; MUU74_08755 [UOV00031.1]; MUU74_15645 [UOU97916.1]; MUU74_07720 [UOU99828.1]
GH16 (1): MUU74_14575 [UOU97716.1]
GH18 (2): MUU74_04020 [UOU99127.1]; MUU74_04025 [UOU99128.1]
GH20 (1): MUU74_16340 [UOU98050.1]
GH23 (1): MUU74_00595 [UOU98480.1]
GH24 (1): MUU74_00625 [UOU98486.1]
GH25 (1): MUU74_08375 [UOU99957.1]
GH29 (2): MUU74_11230 [UOU97067.1]; MUU74_14785 [UOU97755.1]
GH30 (3): MUU74_14570 [UOU97715.1]; MUU74_14585 [UOU97718.1]; MUU74_15025 [UOU97799.1]
GH37 (1): MUU74_08555 [UOU99992.1]
GH43 (2): MUU74_14955 [UOU97786.1]; MUU74_02920 [UOU98912.1]
GH43+CBM6 (3): MUU74_15070 [UOU97807.1]; MUU74_15050 (fragment) [UOU97803.1]; MUU74_15060 (fragment) [UOU97805.1]
GH43+CBM91 (2): MUU74_15105 [UOU97811.1]; MUU74_15100 (fragment) [UOU97810.1]
GH51 (1): MUU74_15015 [UOU97797.1]
GH67 (1): MUU74_14950 [UOU97785.1]
GH73+CBM50+CBM50 (1): MUU74_10010 [UOU96829.1]
GH85 (1): MUU74_13345 [UOU97475.1]
GH92 (4): MUU74_09730 [UOU96773.1]; MUU74_02550 [UOU98839.1]; MUU74_04010 [UOU99125.1]; MUU74_04045 [UOU99132.1]
GH95 (1): MUU74_15110 [UOU97812.1]
GH97 (2): MUU74_15040 [UOU97802.1]; MUU74_15650 [UOU97917.1]
GH99 (1): MUU74_07360 [UOU99766.1]
GH115 (1): MUU74_15030 [UOU97800.1]
GH125 (2): MUU74_04040 (fragment) [UOU99131.1]; MUU74_04035 (fragment) [UOU99130.1]
GH130 (2): MUU74_13405 [UOU97487.1]; MUU74_04050 [UOU99133.1]
GH144 (1): MUU74_11485 [UOU97115.1]
GH146 (1): MUU74_14975 [UOU97790.1]
GH171 (1): MUU74_10140 [UOU96854.1]
GHnc (2): MUU74_02795 [UOU98887.1]; MUU74_01410 [UOU98638.1]
GT1 (1): MUU74_02865 [UOU98901.1]
GT1+GT1 (1): MUU74_11055 [UOU97032.1]
GT2 (25): MUU74_13990 [UOU97602.1]; MUU74_13100 [UOU97426.1]; MUU74_09460 [UOU96722.1]; MUU74_12735 [UOU97354.1]; MUU74_09475 [UOU96724.1]; MUU74_07060 [UOU99708.1]; MUU74_03575 [UOU99038.1]; MUU74_16610 [UOU98104.1]; MUU74_08970 [UOV00073.1]; MUU74_07030 (fragment) [UOU99702.1]; MUU74_03580 [UOU99039.1]; MUU74_03605 [UOU99044.1]; MUU74_03570 [UOU99037.1]; MUU74_06645 [UOU99635.1]; MUU74_03635 [UOU99050.1]; MUU74_03590 [UOU99041.1]; MUU74_00270 [UOU98421.1]; MUU74_07045 [UOU99705.1]; MUU74_07200 [UOU99736.1]; MUU74_03610 [UOU99045.1]; MUU74_17800 [UOU98331.1]; MUU74_00925 [UOU98546.1]; MUU74_06505 [UOU99607.1]; MUU74_03950 [UOU99113.1]; MUU74_07035 [UOU99703.1]
GT4 (12): MUU74_09410 [UOU96715.1]; MUU74_09465 [UOU96723.1]; MUU74_13410 [UOU97488.1]; MUU74_13980 [UOU97600.1]; MUU74_12495 [UOU97307.1]; MUU74_07050 [UOU99706.1]; MUU74_03650 [UOU99053.1]; MUU74_03640 [UOU99051.1]; MUU74_06180 (fragment) [UOV00118.1]; MUU74_06175 (fragment) [UOU99542.1]; MUU74_04955 [UOU99308.1]; MUU74_02640 (BshA) [UOU98856.1]
GT5 (2): MUU74_12670 [UOU97341.1]; MUU74_01225 (fragment) [UOU98605.1]
GT14 (2): MUU74_10265 [UOU96877.1]; MUU74_00405 [UOU98442.1]
GT19 (1): MUU74_07355 (LpxB) [UOU99765.1]
GT28 (1): MUU74_05470 (MurG) [UOU99408.1]
GT30 (1): MUU74_07190 [UOU99734.1]
GT35 (1): MUU74_01285 (GlgP) [UOU98614.1]
GT51 (2): MUU74_11345 (MtgA) [UOU97087.1]; MUU74_04340 [UOU99190.1]
GT119 (2): MUU74_04255 (RodA) [UOU99173.1]; MUU74_05475 [UOU99409.1]
GT122 (1): MUU74_06615 [UOU99629.1]
GTnc (2): MUU74_10325 [UOU96888.1]; MUU74_03560 [UOU99035.1]
CE4 (1): MUU74_06530 [UOU99612.1]
CE11 (1): MUU74_09540 [UOU96737.1]
CE14 (1): MUU74_07255 (Bshb1) [UOU99746.1]
CE20 (1): MUU74_14970 [UOU97789.1]
CBM6 (1): MUU74_15055 (fragment) [UOU97804.1]
CBM20+GH77 (1): MUU74_02720 [UOU98872.1]
CBM48+GH13 (1): MUU74_12665 (GlgB) [UOU97340.1]
CBM50+CBM50+CBM50 (1): MUU74_03480 [UOU99020.1]
CBM51+GH27 (1): MUU74_15065 [UOU97806.1]
CBM98+CBM48+GH13 (1): MUU74_05985 [UOU99504.1]